Mitophagy - animal - Aotus nancymaae (Ma's night monkey)
KEGG pathway anan04137
Organism: Aotus nancymaae (Ma's night monkey) (Eukaryotes > Animals > Mammals > Primates)
The steps and any description are KEGG's general ones. This genome's genes are matched to them by orthology.
Class: Cellular Processes > Transport and catabolism

Interactions and regulation (reference wiring, genes placed by orthology):
  AMFR activates the complex of UBB group (UBB, UBC, 105719658 [RP-S27Ae], 135276733 [RP-S27Ae]) + MFN1 group (MFN1, MFN2, RHOT1, RHOT2, FKBP8, TOMM70, 105723668 [RHOT1]) by ubiquitination.
  SMURF2/SMURF1 activates the complex of UBB group + MFN1 group by ubiquitination.
  TRAF2 activates the complex of UBB group + MFN1 group by ubiquitination.
  AMBRA1 activates PINK1 and HUWE1.
  PINK1 activates BCL2L1 by phosphorylation.
  BCL2L1 inhibits PGAM5.
  PGAM5 inhibits FUNDC1/105727002 [FUNDC1]/135270824 [FUNDC1] by dephosphorylation.
  FUNDC1/105727002 [FUNDC1]/135270824 [FUNDC1] binds GABARAPL2 group (GABARAPL2, GABARAP, GABARAPL1, MAP1LC3C, MAP1LC3A, MAP1LC3B).
  HUWE1 activates the complex of UBB group + MFN1 group by ubiquitination.
  The complex of PINK1 + TOMM40/TOMM40L + TOMM70 + TOMM20L/TOMM20/105722341 [TOM20] + TOMM7/110568722 [TOM7] activates SIAH1, ARIH1 and BECN2/BECN1.
  The complex of PINK1 + TOMM40/TOMM40L + TOMM70 + TOMM20L/TOMM20/105722341 [TOM20] + TOMM7/110568722 [TOM7] activates PRKN by phosphorylation.
  ARIH1 activates the complex of UBB group + MFN1 group by ubiquitination.
  SIAH1 activates the complex of UBB group + MFN1 group by ubiquitination.
  PRKN activates the complex of UBB group + MFN1 group by ubiquitination.
  PRKN inhibits MFN2.
  MUL1 activates the complex of UBB group + MFN1 group by ubiquitination.
  TBK1 activates SQSTM1, CALCOCO2 and OPTN by phosphorylation.
  CALCOCO2 binds GABARAPL2 group.
  SQSTM1 binds GABARAPL2 group.
  OPTN binds GABARAPL2 group.
  USP8 activates PRKN.
  USP15 inhibits MFN1 group.
  MFN1 group binds TAX1BP1/105728661 [TAX1BP1], SQSTM1, CALCOCO2, OPTN and NBR1.
  TAX1BP1/105728661 [TAX1BP1] binds GABARAPL2 group.
  NBR1 binds GABARAPL2 group.
  USP30 inhibits MFN1 group.
  CSNK2A2 group (CSNK2A2, CSNK2A1, CSNK2B, 105714894 [CSNK2B]) inhibits FUNDC1/105727002 [FUNDC1]/135270824 [FUNDC1] by phosphorylation.
  SRC inhibits FUNDC1/105727002 [FUNDC1]/135270824 [FUNDC1] by phosphorylation.
  ULK1 activates FUNDC1/105727002 [FUNDC1]/135270824 [FUNDC1], BNIP3 and BNIP3L by phosphorylation.
  BNIP3L binds GABARAPL2 group.
  BNIP3 binds GABARAPL2 group.
  EIF2AK3 phosphorylates EIF2S1.
  EIF2S1 activates ATF4.
  ATF4 induces expression of PRKN.
  HRAS group (HRAS, KRAS, NRAS, MRAS, RRAS, RRAS2, 105730743 [NRAS], 105725330 [RRAS2]) indirectly activates HIF1A.
  HIF1A induces expression of BNIP3 and BNIP3L.
  MAPK10/MAPK8/MAPK9 activates JUN by phosphorylation.
  E2F1 induces expression of BNIP3.
  RELA represses expression of BNIP3.
  BCL2L13 binds GABARAPL2 group.
  FKBP8 binds GABARAPL2 group.
  MUL1 binds GABARAPL2 group.
  SAMM50 binds GABARAPL2 group.
  PHB2 binds GABARAPL2 group.
  NLRX1 binds GABARAPL2 group.
  MTX3 group (MTX3, MTX2, MTX1, 135272321 [MTX]) binds GABARAPL2 group.
  SP1 induces expression of BNIP3L.
  TP53 induces expression of BNIP3L.
  RABGEF1 activates RAB5A/RAB5B/RAB5C.
  The complex of MON1B/MON1A + CCZ1 activates RAB7A/RAB7B.
  PRKN indirectly activates MITF, TFEB and TFE3.
  FIS1 activates TBC1D15/TBC1D17.
  TBC1D15/TBC1D17 activates RAB7A/RAB7B.

Genes:
  HRAS (105719851): (RefSeq) GTPase HRas [K02833]
  105719658: ubiquitin-ribosomal protein eS31 fusion protein-like [K02977]
  135276733: ubiquitin-ribosomal protein eS31 fusion protein-like [K02977]
  CSNK2A2 (105713862): casein kinase II subunit alpha [K03097; EC 2.7.11.1]
  CSNK2A1 (105719276): casein kinase II subunit alpha [K03097; EC 2.7.11.1]
  CSNK2B (105706346): casein kinase II subunit beta [K03115]
  105714894: casein kinase II subunit beta [K03115]
  TRAF2 (105712159): TNF receptor-associated factor 2 [K03173; EC 2.3.2.27]
  EIF2S1 (105707193): (RefSeq) eukaryotic translation initiation factor 2 subunit 1 [K03237]
  ATF4 (105721811): cyclic AMP-dependent transcription factor ATF-4 [K04374]
  MAPK10 (105707006): mitogen-activated protein kinase 10 isoform X1 [K04440; EC 2.7.11.24]
  MAPK8 (105709180): mitogen-activated protein kinase 8 isoform X1 [K04440; EC 2.7.11.24]
  MAPK9 (105716715): mitogen-activated protein kinase 9 isoform X1 [K04440; EC 2.7.11.24]
  JUN (105710356): transcription factor AP-1 [K04448]
  TP53 (105720742): tumor protein p53 [K04451]
  SIAH1 (105707389): E3 ubiquitin-protein ligase SIAH1 [K04506; EC 2.3.2.27]
  PRKN (105717673): (RefSeq) E3 ubiquitin-protein ligase parkin isoform X1 [K04556; EC 2.3.2.31]
  BCL2L1 (105719260): (RefSeq) bcl-2-like protein 1 isoform X1 [K04570]
  SMURF2 (105718222): (RefSeq) E3 ubiquitin-protein ligase SMURF2 [K04678; EC 2.3.2.26]
  SMURF1 (105719402): (RefSeq) E3 ubiquitin-protein ligase SMURF1 isoform X1 [K04678; EC 2.3.2.26]
  SP1 (105715866): transcription factor Sp1 [K04684]
  RELA (105724416): transcription factor p65 [K04735]
  TBK1 (105711973): (RefSeq) serine/threonine-protein kinase TBK1 isoform X1 [K05410; EC 2.7.11.10]
  PINK1 (105708355): (RefSeq) serine/threonine-protein kinase PINK1, mitochondrial [K05688; EC 2.7.11.1]
  SRC (105719155): proto-oncogene tyrosine-protein kinase Src isoform X1 [K05704; EC 2.7.10.2]
  MFN2 (105731691): (RefSeq) mitofusin-2 [K06030; EC 3.6.5.-]
  SAMM50 (105715236): (RefSeq) sorting and assembly machinery component 50 homolog isoform X1 [K07277]
  KRAS (105720562): (RefSeq) GTPase KRas isoform X1 [K07827]
  NRAS (105727008): (RefSeq) GTPase NRas isoform X1 [K07828]
  105730743: GTPase HRas-like [K07828]
  RRAS (105722991): Ras-related protein R-Ras [K07829]
  RRAS2 (105720235): Ras-related protein R-Ras2 [K07830]
  105725330: Ras-related protein R-Ras2 [K07830]
  MRAS (105716480): Ras-related protein M-Ras [K07831]
  RHOT1 (105715067): mitochondrial Rho GTPase 1 [K07870; EC 3.6.5.-]
  105723668: mitochondrial Rho GTPase 1 [K07870; EC 3.6.5.-]
  RHOT2 (105728332): mitochondrial Rho GTPase 2 [K07871; EC 3.6.5.-]
  RAB5A (105727078): (RefSeq) ras-related protein Rab-5A [K07887]
  RAB5B (105715928): (RefSeq) ras-related protein Rab-5B [K07888]
  RAB5C (105711350): (RefSeq) ras-related protein Rab-5C [K07889]
  RAB7A (105705461): (RefSeq) ras-related protein Rab-7a [K07897; EC 3.6.5.2]
  RAB7B (105722108): (RefSeq) ras-related protein Rab-7b [K07898]
  HIF1A (105708298): hypoxia-inducible factor 1 alpha [K08268]
  BECN2 (105711107): (RefSeq) beclin-2 [K08334]
  BECN1 (105711267): (RefSeq) beclin-1 isoform X1 [K08334]
  GABARAPL2 (105706831): (RefSeq) gamma-aminobutyric acid receptor-associated protein-like 2 [K08341]
  GABARAP (105720773): (RefSeq) gamma-aminobutyric acid receptor-associated protein [K08341]
  GABARAPL1 (105734274): (RefSeq) gamma-aminobutyric acid receptor-associated protein-like 1 [K08341]
  UBC (105713435): ubiquitin B/C [K08770]
  UBB (105732824): ubiquitin B/C [K08770]
  EIF2AK3 (105731225): eukaryotic translation initiation factor 2-alpha kinase 3 [K08860; EC 2.7.11.1]
  TFE3 (105730420): transcription factor E3 [K09105]
  FOXO3 (105707455): forkhead box protein O3 [K09408]
  MITF (105732034): microphthalmia-associated transcription factor [K09455]
  FKBP8 (105711026): FK506-binding protein 8 [K09574; EC 5.2.1.8]
  MAP1LC3C (105711104): (RefSeq) microtubule-associated proteins 1A/1B light chain 3C [K10435]
  MAP1LC3A (105719210): (RefSeq) microtubule-associated proteins 1A/1B light chain 3A [K10435]
  MAP1LC3B (105726571): (RefSeq) microtubule-associated proteins 1A/1B light chain 3B [K10435]
  HUWE1 (105730470): E3 ubiquitin-protein ligase HUWE1 [K10592; EC 2.3.2.26]
  AMFR (105714055): E3 ubiquitin-protein ligase AMFR [K10636; EC 2.3.2.36]
  TOMM40 (105713053): (RefSeq) mitochondrial import receptor subunit TOM40 homolog [K11518]
  TOMM40L (105715316): (RefSeq) mitochondrial import receptor subunit TOM40B isoform X1 [K11518]
  USP8 (105710059): (RefSeq) ubiquitin carboxyl-terminal hydrolase 8 [K11839; EC 3.4.19.12]
  USP30 (105728644): (RefSeq) ubiquitin carboxyl-terminal hydrolase 30 isoform X1 [K11851; EC 3.4.19.12]
  ARIH1 (105716562): ariadne-1 [K11968; EC 2.3.2.31]
  NLRX1 (105729515): NLR family member X1 [K12653]
  105715850: LOW QUALITY PROTEIN: transitional endoplasmic reticulum ATPase-like [K13525]
  VCP (105724575): (RefSeq) transitional endoplasmic reticulum ATPase isoform X1 [K13525]
  SQSTM1 (105716721): (RefSeq) sequestosome-1 isoform X1 [K14381]
  BNIP3 (105732891): (RefSeq) BCL2\/adenovirus E1B 19 kDa protein-interacting protein 3 [K15464]
  BNIP3L (105705394): (RefSeq) BCL2\/adenovirus E1B 19 kDa protein-interacting protein 3-like isoform X1 [K15465]
  BCL2L13 (105718508): Bcl-2-like protein 13 [K15485]
  TFEB (105714615): transcription factor EB [K15590]
  PGAM5 (105732871): serine/threonine-protein phosphatase PGAM5 [K15637; EC 3.1.3.16]
  MUL1 (105708542): E3 ubiquitin-protein ligase MUL1 [K15688; EC 2.3.2.27]
  PHB2 (105731162): prohibitin 2 [K17081]
  E2F1 (105719040): transcription factor E2F1 [K17454]
  TOMM70 (105734176): (RefSeq) mitochondrial import receptor subunit TOM70 [K17768]
  TOMM20L (105716372): (RefSeq) LOW QUALITY PROTEIN: TOMM20-like protein 1 [K17770]
  105722341: mitochondrial import receptor subunit TOM20 homolog [K17770]
  TOMM20 (105722381): (RefSeq) mitochondrial import receptor subunit TOM20 homolog [K17770]
  TOMM7 (105713993): (RefSeq) mitochondrial import receptor subunit TOM7 homolog [K17771]
  110568722: mitochondrial import receptor subunit TOM7 homolog [K17771]
  MTX3 (105723860): metaxin [K17776]
  MTX2 (105730613): metaxin [K17776]
  MTX1 (105733706): metaxin [K17776]
  135272321: metaxin [K17776]
  ATG9B (105710733): (RefSeq) autophagy-related protein 9B [K17907]
  ATG9A (105712737): (RefSeq) autophagy-related protein 9A [K17907]
  FIS1 (105714877): mitochondrial fission 1 protein [K17969]
  AMBRA1 (105717331): (RefSeq) activating molecule in BECN1-regulated autophagy protein 1 isoform X1 [K17985]
  FUNDC1 (105714302): (RefSeq) FUN14 domain-containing protein 1 [K17986]
  105727002: FUN14 domain-containing protein 1-like [K17986]
  135270824: FUN14 domain-containing protein 1-like [K17986]
  NBR1 (105711179): (RefSeq) next to BRCA1 gene 1 protein [K17987]
  TBC1D17 (105724181): (RefSeq) TBC1 domain family member 17 isoform X1 [K19945]
  OPTN (105719791): (RefSeq) optineurin isoform X1 [K19946]
  RABGEF1 (105714939): (RefSeq) rab5 GDP/GTP exchange factor isoform X1 [K20131]
  TBC1D15 (105709490): (RefSeq) TBC1 domain family member 15 isoform X1 [K20168]
  MON1B (105706876): (RefSeq) vacuolar fusion protein MON1 homolog B isoform X1 [K20195]
  MON1A (105727711): (RefSeq) vacuolar fusion protein MON1 homolog A isoform X1 [K20195]
  USP15 (105712006): (RefSeq) ubiquitin carboxyl-terminal hydrolase 15 isoform X1 [K21343; EC 3.4.19.12]
  TAX1BP1 (105713950): (RefSeq) tax1-binding protein 1 isoform X1 [K21347]
  105728661: LOW QUALITY PROTEIN: tax1-binding protein 1 homolog [K21347]
  CALCOCO2 (105716957): (RefSeq) calcium-binding and coiled-coil domain-containing protein 2 isoform X2 [K21348]
  MFN1 (105730818): mitofusin 1 [K21356; EC 3.6.5.-]
  ULK1 (105705163): (RefSeq) serine/threonine-protein kinase ULK1 [K21357; EC 2.7.11.1]
  CCZ1 (105719431): (RefSeq) vacuolar fusion protein CCZ1 homolog [K27045]
